L-valine biosynthesis in Pseudidiomarina salinarum

Class: Amino-acid biosynthesis. Proteins placed by automatic annotation (unreviewed entries).

Sub-pathway: L-valine from pyruvate
Step 4 of 4: branched-chain-amino-acid transaminase (EC 2.6.1.42). Genes: IDSA_06160 (A0A094JEQ9)
  L-leucine + 2-oxoglutarate = 4-methyl-2-oxopentanoate + L-glutamate [RHEA:18321]
  L-valine + 2-oxoglutarate = 3-methyl-2-oxobutanoate + L-glutamate [RHEA:24813]
  L-isoleucine + 2-oxoglutarate = (S)-3-methyl-2-oxopentanoate + L-glutamate [RHEA:24801]
